Organism: Moelleriella libera RCEF 2490. Proteins placed by automatic annotation (unreviewed entries).

Sub-pathway: L-ornithine and urea from L-arginine
Step 1 of 1: arginase (EC 3.5.3.1). Genes: AAL_06165 (A0A167ZE58)
  L-arginine + H2O = urea + L-ornithine [RHEA:20569]

Pathway: urea cycle (nitrogen metabolism) in Moelleriella libera RCEF 2490.
